Glycolysis in Providencia rustigianii DSM 4541

Class: Carbohydrate degradation. Proteins placed by automatic annotation (unreviewed entries).

Sub-pathway: D-glyceraldehyde 3-phosphate and glycerone phosphate from D-glucose
Step 2 of 4: glucose-6-phosphate isomerase (EC 5.3.1.9). Genes: pgi (PROVRUST_08073, D1P753)
  alpha-D-glucose 6-phosphate = beta-D-fructose 6-phosphate [RHEA:11816]
Step 3 of 4: 6-phosphofructokinase (EC 2.7.1.11). Genes: pfkA (PROVRUST_08300, D1P7S7)
  beta-D-fructose 6-phosphate + ATP = beta-D-fructose 1,6-bisphosphate + ADP + H(+) [RHEA:16109]
Step 4 of 4: fructose-bisphosphate aldolase (EC 4.1.2.13). Genes: fbaA (PROVRUST_07720, D1P656)
  beta-D-fructose 1,6-bisphosphate = D-glyceraldehyde 3-phosphate + dihydroxyacetone phosphate [RHEA:14729]

Sub-pathway: D-glyceraldehyde 3-phosphate from glycerone phosphate
Step 1 of 1: triose-phosphate isomerase (EC 5.3.1.1). Genes: tpiA (PROVRUST_08295, D1P7S2)
  D-glyceraldehyde 3-phosphate = dihydroxyacetone phosphate [RHEA:18585]

Sub-pathway: pyruvate from D-glyceraldehyde 3-phosphate
Step 2 of 5: phosphoglycerate kinase (EC 2.7.2.3). Genes: pgk (PROVRUST_07721, D1P657)
  (2R)-3-phosphoglycerate + ATP = (2R)-3-phospho-glyceroyl phosphate + ADP [RHEA:14801]
Step 3 of 5: phosphoglycerate mutase (2,3-diphosphoglycerate-dependent) (EC 5.4.2.11); phosphoglycerate mutase (2,3-diphosphoglycerate-independent) (EC 5.4.2.12). Genes: gpmA (PROVRUST_04655, D1NXM6)
  (2R)-2-phosphoglycerate = (2R)-3-phosphoglycerate [RHEA:15901]
Step 4 of 5: phosphopyruvate hydratase (EC 4.2.1.11). Genes: eno (PROVRUST_07126, D1P4H4)
  (2R)-2-phosphoglycerate = phosphoenolpyruvate + H2O [RHEA:10164]
Step 5 of 5: pyruvate kinase (EC 2.7.1.40). Genes: pyk (PROVRUST_05184, D1NY59), pyk (PROVRUST_05044, D1NZ74)
  pyruvate + ATP = phosphoenolpyruvate + ADP + H(+) [RHEA:18157]
